Target: Krtap10-34
Organism: Mus musculus (translated from human by orthology)
Identifier: J3QMD1

Regulation collected from pathway and interaction resources:
- Foxp3 (Forkhead box protein P3) regulates transcription of Krtap10-34 [HTRIdb; PMID 20554955]
- Binding partners, no direction known: AI593442 [HuRI, IntAct; PMID 25416956, 32296183]; Adamtsl3 [HuRI, IntAct; PMID 25416956, 32296183]; Adamtsl4 [HuRI, IntAct; PMID 25416956, 32296183]; Aldh3b1 [HuRI, InnateDB, IntAct; PMID 25416956, 32296183]; Bex1 [HuRI, IntAct; PMID 25416956, 32296183]; Bex2 [HuRI, IntAct; PMID 25416956, 32296183]; Bmp7 [HuRI, InnateDB; PMID 25416956]; Carhsp1 [HuRI, IntAct; PMID 25416956, 32296183]; Catsper1 [HuRI, IntAct; PMID 25416956, 32296183]; Chic2 [HuRI, IntAct; PMID 25416956, 32296183]; Chrd [HuRI, IntAct; PMID 25416956, 32296183]; Chrng [HINT, HuRI, IntAct; PMID 25910212, 25416956, 29892012, 32296183]; Cnnm3 [HuRI, IntAct; PMID 25416956, 32296183]; Col8a1 [HuRI, IntAct; PMID 25416956, 32296183]; Crct1 [HuRI, IntAct; PMID 25416956, 32296183]; Creb5 [HuRI, IntAct; PMID 25416956, 32296183]; Ddx6 [HuRI, IntAct; PMID 25416956, 32296183]; Dhrs1 [HuRI, IntAct; PMID 25416956, 32296183]; Dhx57 [HuRI, IntAct; PMID 25416956, 32296183]; Dmrt3 [HuRI, IntAct; PMID 25416956, 32296183]; Dock2 [HuRI, IntAct; PMID 25416956, 32296183]; Fars2 [HuRI, IntAct; PMID 25416956, 32296183]; Fbxw5 [HuRI, IntAct; PMID 25416956, 32296183]; Glrx3 [HuRI, IntAct; PMID 25416956, 32296183]; Gm14444 [HuRI, IntAct; PMID 25416956, 32296183]; Gm38119 [HuRI, IntAct; PMID 25416956, 29892012, 32296183]; Hhex [HuRI, IntAct; PMID 25416956, 32296183]; Hoxa1 [HuRI, IntAct; PMID 25416956, 32296183]; Hpcal1 [HuRI, IntAct; PMID 25416956, 32296183]; Hsd3b7 [HuRI, IntAct; PMID 25416956, 32296183]
- Binding partners, no direction known: Igsf8 [HuRI, IntAct; PMID 25416956, 32296183]; Josd1 [HuRI, IntAct; PMID 25416956, 32296183]; Klhl38 [HuRI, IntAct; PMID 25416956, 32296183]; Krt20 [HuRI, IntAct; PMID 25416956, 32296183]; Krtap10-10 [HuRI, IntAct; PMID 25416956, 32296183]; Krtap10-20 [HuRI, IntAct; PMID 25416956, 32296183]; Krtap10-21 [HuRI, IntAct; PMID 25416956, 32296183]; Krtap10-22 [HuRI, IntAct; PMID 25416956, 32296183]; Krtap10-23 [HuRI, IntAct; PMID 25416956, 32296183]; Krtap10-24 [HuRI, IntAct; PMID 25416956, 32296183]; Krtap10-25 [HuRI, IntAct; PMID 25416956, 32296183]; Krtap10-26 [HuRI, IntAct; PMID 25416956, 32296183]; Krtap10-27 [HuRI, IntAct; PMID 25416956, 32296183]; Krtap10-28 [HuRI, IntAct; PMID 25416956, 32296183]; Krtap10-29 [HuRI, IntAct; PMID 25416956, 32296183]; Krtap10-30 [HuRI, IntAct; PMID 25416956, 32296183]; Krtap10-31 [HuRI, IntAct; PMID 25416956, 32296183]; Krtap10-32 [HuRI, IntAct; PMID 25416956, 32296183]; Krtap10-33 [HuRI, IntAct; PMID 25416956, 32296183]; Krtap10-34 [HuRI, IntAct; PMID 25416956, 32296183]; Krtap10-4 [HuRI, IntAct; PMID 25416956, 32296183]; Krtap12-1 [HuRI, IntAct; PMID 25416956, 32296183]; Krtap12-20 [HuRI, IntAct; PMID 25416956, 32296183]; Krtap12-21 [HuRI, IntAct; PMID 25416956, 32296183]; Krtap12-22 [HuRI, IntAct; PMID 25416956, 32296183]; Krtap12-23 [HuRI, IntAct; PMID 25416956, 32296183]; Krtap3-2 [HuRI, IntAct; PMID 25416956, 32296183]; Krtap4-13 [HuRI, IntAct; PMID 25416956, 32296183]; Krtap4-2 [HuRI, IntAct; PMID 25416956, 32296183]; Krtap4-24 [HuRI, IntAct; PMID 25416956, 32296183]
- Binding partners, no direction known: Krtap4-25 [HuRI, IntAct; PMID 25416956, 32296183]; Krtap4-26 [HuRI, IntAct; PMID 25416956, 32296183]; Krtap4-6 [HuRI, IntAct; PMID 25416956, 32296183]; Krtap4-7 [HuRI, IntAct; PMID 25416956, 32296183]; Krtap5-20 [HuRI, IntAct; PMID 25416956, 32296183]; Krtap5-21 [HuRI, IntAct; PMID 25416956, 32296183]; Krtap5-24 [HuRI, IntAct; PMID 25416956, 32296183]; Krtap5-25 [HuRI, IntAct; PMID 25416956, 32296183]; Krtap5-4 [HuRI, IntAct; PMID 25416956, 32296183]; Krtap5-5 [HuRI, IntAct; PMID 25416956, 32296183]; Krtap9-1 [HuRI, IntAct; PMID 25416956, 32296183]; Krtap9-20 [HuRI, IntAct; PMID 25416956, 32296183]; Krtap9-21 [HuRI, IntAct; PMID 25416956, 32296183]; Krtap9-22 [HuRI, IntAct; PMID 25416956, 32296183]; Lce1a1 [HuRI, IntAct; PMID 25416956, 29892012, 32296183]; Lce1a2 [HuRI, IntAct; PMID 25416956, 29892012, 32296183]; Lce1b [HuRI, IntAct; PMID 25416956, 29892012, 32296183]; Lce1c [HuRI, IntAct; PMID 25416956, 29892012, 32296183]; Lce1d [HuRI, IntAct; PMID 25416956, 29892012, 32296183]; Lce1e [HuRI, IntAct; PMID 25416956, 29892012, 32296183]; Lce1f [HuRI, IntAct; PMID 25416956, 29892012, 32296183]; Lce1g [HuRI, IntAct; PMID 25416956, 29892012, 32296183]; Lce1i [HuRI, IntAct; PMID 25416956, 29892012, 32296183]; Lce1k [HuRI, IntAct; PMID 25416956, 29892012, 32296183]; Lce1l [HuRI, IntAct; PMID 25416956, 29892012, 32296183]; Lce3a [HuRI, IntAct; PMID 25416956, 32296183]; Lce3b [HuRI, IntAct; PMID 25416956, 32296183]; Lce3c [HuRI, IntAct; PMID 25416956, 32296183]; Lce3d [HuRI, IntAct; PMID 25416956, 32296183]; Lce3e [HuRI, IntAct; PMID 25416956, 32296183]
- Binding partners, no direction known: Lce3f [HuRI, IntAct; PMID 25416956, 32296183]; Mapkbp1 [HuRI, IntAct; PMID 25416956, 32296183]; Meox2 [HuRI, IntAct; PMID 25416956]; Mxi1 [HuRI, IntAct; PMID 25416956, 32296183]; Naxd [HuRI, IntAct; PMID 25416956, 32296183]; Npdc1 [HuRI, IntAct; PMID 25416956, 32296183]; Nufip2 [HuRI, IntAct; PMID 25416956, 32296183]; Otx1 [HuRI, IntAct; PMID 25416956, 32296183]; Prkab2 [HuRI, IntAct; PMID 25416956, 32296183]; Prpf31 [HINT, HuRI, IntAct; PMID 25910212, 25416956, 32296183]; Prr13 [HuRI, IntAct; PMID 25416956, 32296183]; Ptpmt1 [HuRI, IntAct; PMID 25416956, 32296183]; Scnm1 [HuRI, IntAct; PMID 25416956, 32296183]; Slc23a1 [HuRI, IntAct; PMID 25416956, 29892012]; Slc6a20a [HuRI, IntAct; PMID 25416956, 32296183]; Smcp [HuRI, IntAct; PMID 25416956, 32296183]; Spry1 [HuRI, IntAct; PMID 25416956, 32296183]; Stk16 [HuRI, IntAct; PMID 25416956, 32296183]; Susd6 [HuRI, IntAct; PMID 25416956, 32296183]; Thap7 [HuRI, IntAct; PMID 25416956, 32296183]; Tle5 [HuRI, InnateDB; PMID 25416956]; Utp23 [HuRI, IntAct; PMID 25416956, 32296183]; Uxt [HuRI, IntAct; PMID 25416956, 32296183]; Wif1 [HuRI, IntAct; PMID 25416956, 32296183]; Zbtb24 [HuRI, IntAct; PMID 25416956, 32296183]; Zbtb9 [HuRI, IntAct; PMID 25416956, 32296183]; Znf473 [HuRI, IntAct; PMID 25416956, 32296183]; Zscan21 [HuRI, IntAct; PMID 25416956, 32296183]